phaeogem Chrysoparadoxa australica: L-histidine degradation III
Organism: Chrysoparadoxa australica
6 reactions and 14 genes.

1. L-Histidine ammonia-lyase
   L-histidine => ammonium + urocanate  (cytosol)
   Genes: C_australica_Contig_4756_3_1

2. 4,5-Dihydro-4-oxo-5-imidazolepropanoate hydro-lyase
   urocanate + H2O => 4-imidazolone-5-propanoate  (cytosol)
   Genes: C_australica_Contig_6371_1_1

3. 4-imidazolone-5-propanoate amidohydrolase
   4-imidazolone-5-propanoate + H2O => N-formimino-L-glutamate  (cytosol)
   Genes: C_australica_Contig_3578_1_1

4. 5-Formiminotetrahydrofolate:L-glutamate N-formiminotransferase
   N-formimino-L-glutamate + a tetrahydrofolate => 5-formimidoyltetrahydrofolate + L-glutamate  (cytosol)
   Genes: C_australica_Contig_346_1_2

5. 5-Formiminotetrahydrofolate ammonia-lyase (cyclizing)
   5-formimidoyltetrahydrofolate + 2 H+ <=> ammonium + a 5,10-methenyltetrahydrofolate  (cytosol)
   Genes: C_australica_Contig_346_1_2

6. 5,10-Methenyltetrahydrofolate 5-hydrolase(decyclizing)
   a 5,10-methenyltetrahydrofolate + H2O <=> an N10-formyltetrahydrofolate + H+  (cytosol)
   Genes: (C_australica_Contig_1579_1_2) or (C_australica_Contig_1211_1_1) or (C_australica_Contig_5236_1_1 and C_australica_Contig_3784_1_1) or (C_australica_Contig_1021_6_1) or (C_australica_Contig_8887_2_1) or (C_australica_Contig_1021_7_1) or (C_australica_Contig_376_13_2) or (C_australica_Contig_1021_7_1 and C_australica_Contig_1021_6_1) or (C_australica_Contig_658_1_1) or (C_australica_Contig_3922_1_1)

Genes: C_australica_Contig_346_1_2, C_australica_Contig_4756_3_1, C_australica_Contig_3578_1_1, C_australica_Contig_1579_1_2, C_australica_Contig_1211_1_1, C_australica_Contig_5236_1_1, C_australica_Contig_3784_1_1, C_australica_Contig_1021_6_1, C_australica_Contig_8887_2_1, C_australica_Contig_1021_7_1, C_australica_Contig_376_13_2, C_australica_Contig_658_1_1, C_australica_Contig_3922_1_1, C_australica_Contig_6371_1_1